Organism: Capnocytophaga cynodegmi. Proteins placed by automatic annotation (unreviewed entries).

Member: dTDP-4-dehydrorhamnose 3,5-epimerase (EC 5.1.3.13). Genes: rmlC (CCYN2B_230022, A0A0B7HA40)
  dTDP-4-dehydro-6-deoxy-alpha-D-glucose = dTDP-4-dehydro-beta-L-rhamnose [RHEA:16969]
Member: dTDP-4-dehydrorhamnose reductase (EC 1.1.1.133). Genes: CCYN2B_230023 (A0A0B7HA43)
  dTDP-beta-L-rhamnose + NADP(+) = dTDP-4-dehydro-beta-L-rhamnose + NADPH + H(+) [RHEA:21796]

Pathway: dTDP-L-rhamnose biosynthesis (carbohydrate biosynthesis) in Capnocytophaga cynodegmi.
